# Cellular respiration > tricarboxylic acid cycle > aconitase

Organism: Arabidopsis thaliana
Source: MapMan bin assignment (Mercator4 X4, Ensembl Plants 39)

Genes assigned to this bin (2):
- ACO1
- ACO2

Identifier: 2.3.2
Parent bin: Cellular respiration > tricarboxylic acid cycle
